# Nucleotide excision repair - Periweissella cryptocerci
KEGG pathway wei03420
Organism: Periweissella cryptocerci (Prokaryotes > Bacteria > Bacilli > Periweissella)
The steps and any description are KEGG's general ones. This genome's genes are matched to them by orthology.
Only part of this genome's gene assignments is listed here.
Class: Genetic Information Processing > Replication and repair

Nucleotide excision repair (NER) is a mechanism to recognize and repair bulky DNA damage caused by compounds, environmental carcinogens, and exposure to UV-light. In humans hereditary defects in the NER pathway are linked to at least three diseases: xeroderma pigmentosum (XP), Cockayne syndrome (CS), and trichothiodystrophy (TTD). The repair of damaged DNA involves at least 30 polypeptides within two different sub-pathways of NER known as transcription-coupled repair (TCR-NER) and global genome repair (GGR-NER). TCR refers to the expedited repair of lesions located in the actively transcribed strand of genes by RNA polymerase II (RNAP II). In GGR-NER the first step of damage recognition involves XPC-hHR23B complex together with XPE complex (in prokaryotes, uvrAB complex). The following steps of GGR-NER and TCR-NER are similar.

## Genes
- ligA (EQG49_08950): NAD-dependent DNA ligase LigA [K01972; EC 6.5.1.2]
- polA (EQG49_01850): DNA polymerase I [K02335; EC 2.7.7.7]
- EQG49_00935: hypothetical protein [K03657; EC 5.6.2.4]
- EQG49_07920: ATP-dependent DNA helicase [K03657; EC 5.6.2.4]
- pcrA (EQG49_08945): DNA helicase PcrA [K03657; EC 5.6.2.4]
- uvrA (EQG49_05095): excinuclease ABC subunit UvrA [K03701]
- uvrB (EQG49_05100): excinuclease ABC subunit UvrB [K03702]
- uvrC (EQG49_10730): excinuclease ABC subunit UvrC [K03703]
- mfd (EQG49_05070): transcription-repair coupling factor [K03723; EC 5.6.2.4]
